MapMan bin: Protein translocation > peroxisome > importomer translocation system > receptor monoubiquitination system > ubiquitin conjugating component Pex4
Species: Dioscorea dumetorum
Database: MapMan bin assignment (PLAZA 5.0)
Identifier: 23.4.1.3.1
Parent bin: Protein translocation > peroxisome > importomer translocation system > receptor monoubiquitination system

Genes assigned to this bin (2):
- DDU285G0018
- DDU512G0367
